A KEGG organism pathway
Organism: Sphingomonas paeninsulae (Prokaryotes > Bacteria > Alphaproteobacteria > Sphingomonas)
Projected from a reference pathway through KEGG orthologs, so not all of it need apply to this organism.

[Reaction sequence 1 (genes listed for only part of it)]
1) Acetyl-CoA <=> Acetoacetyl-CoA. 2 Acetyl-CoA <=> CoA + Acetoacetyl-CoA (R00238, EC 2.3.1.9). Catalysed by acetyl-CoA C-acetyltransferase: D3Y57_02235, D3Y57_03970, D3Y57_05350, D3Y57_11390.
2) Acetoacetyl-CoA + Acetyl-CoA => (S)-3-Hydroxy-3-methylglutaryl-CoA. (S)-3-Hydroxy-3-methylglutaryl-CoA + CoA <=> Acetyl-CoA + H2O + Acetoacetyl-CoA (R01978, EC 2.3.3.10). Catalysed by hydroxymethylglutaryl-CoA synthase: D3Y57_02230, D3Y57_03975.
3) (S)-3-Hydroxy-3-methylglutaryl-CoA => Acetoacetate + Acetyl-CoA. (S)-3-Hydroxy-3-methylglutaryl-CoA <=> Acetyl-CoA + Acetoacetate (R01360, EC 4.1.3.4). Catalysed by hydroxymethylglutaryl-CoA lyase: D3Y57_07680.
4) Acetoacetate <=> (R)-3-Hydroxybutanoate. (R)-3-Hydroxybutanoate + NAD+ <=> Acetoacetate + NADH + H+ (R01361, EC 1.1.1.30). Catalysed by 3-hydroxybutyrate dehydrogenase: D3Y57_14430.
5) From the product of step 3: Acetoacetate => Acetone. Reaction R01366. No gene is listed for this step.

[Further reactions]
- Succinate semialdehyde => Succinate. Succinate semialdehyde + NAD+ + H2O <=> Succinate + NADH + H+ (R00713, EC 1.2.1.16). Catalysed by succinate-semialdehyde dehydrogenase / glutarate-semialdehyde dehydrogenase: D3Y57_00175, D3Y57_14875.
- Succinate semialdehyde => Succinate. Succinate semialdehyde + NADP+ + H2O <=> Succinate + NADPH + H+ (R00714, EC 1.2.1.16, 1.2.1.79). Catalysed by succinate-semialdehyde dehydrogenase / glutarate-semialdehyde dehydrogenase: D3Y57_00175, D3Y57_14875.
- Propan-2-ol <=> Acetone. Propan-2-ol + NAD+ <=> Acetone + NADH + H+ (R10703, EC 1.1.1.-). Catalysed by alcohol dehydrogenase: D3Y57_00170.
- Succinate <=> Fumarate. Quinone + Succinate <=> Hydroquinone + Fumarate (R02164, EC 1.3.5.1). Catalysed by succinate dehydrogenase flavoprotein subunit: D3Y57_17455; succinate dehydrogenase iron-sulfur subunit: D3Y57_17480; succinate dehydrogenase cytochrome b subunit: sdhC (D3Y57_17445); succinate dehydrogenase membrane anchor subunit: sdhD (D3Y57_17450).
- Pyruvate => (S)-2-Acetolactate. (S)-2-Acetolactate + CO2 <=> 2 Pyruvate (R00226, EC 2.2.1.6). Catalysed by acetolactate synthase I/II/III large subunit: D3Y57_17015, D3Y57_17945, D3Y57_19780; acetolactate synthase I/III small subunit: ilvN (D3Y57_19775).
- (R)-Acetoin <=> (R,R)-Butane-2,3-diol. (R,R)-Butane-2,3-diol + NAD+ <=> (R)-Acetoin + NADH + H+ (R02946, EC 1.1.1.4). Catalysed by (R,R)-butanediol dehydrogenase / meso-butanediol dehydrogenase / diacetyl reductase: D3Y57_15485, D3Y57_19650.
- Diacetyl => (R)-Acetoin. (R)-Acetoin + NAD+ <=> Diacetyl + NADH + H+ (R02855, EC 1.1.1.303). Catalysed by (R,R)-butanediol dehydrogenase / meso-butanediol dehydrogenase / diacetyl reductase: D3Y57_15485, D3Y57_19650.
- Pyruvate => Acetyl-CoA. 2 Reduced ferredoxin + Acetyl-CoA + CO2 + 2 H+ <=> 2 Oxidized ferredoxin + Pyruvate + CoA (R01196, EC 1.2.7.11). Catalysed by 2-oxoglutarate/2-oxoacid ferredoxin oxidoreductase subunit alpha: D3Y57_18095; 2-oxoglutarate/2-oxoacid ferredoxin oxidoreductase subunit beta: D3Y57_18100.
- Butanal => Butanoyl-CoA. Butanal + CoA + NAD+ <=> Butanoyl-CoA + NADH + H+ (R01172, EC 1.2.1.10). Catalysed by acetaldehyde dehydrogenase: D3Y57_15220.
- Crotonoyl-CoA <=> (S)-3-Hydroxybutanoyl-CoA. (S)-3-Hydroxybutanoyl-CoA <=> Crotonoyl-CoA + H2O (R03026, EC 4.2.1.17). Catalysed by enoyl-CoA hydratase: D3Y57_08170.
- (S)-3-Hydroxybutanoyl-CoA <=> Acetoacetyl-CoA. (S)-3-Hydroxybutanoyl-CoA + NAD+ <=> Acetoacetyl-CoA + NADH + H+ (R01975, EC 1.1.1.35). Catalysed by 3-hydroxyacyl-CoA dehydrogenase: D3Y57_02180, D3Y57_04420, D3Y57_10845, D3Y57_15545.
- (R)-3-Hydroxybutanoyl-CoA <=> Acetoacetyl-CoA. (R)-3-Hydroxybutanoyl-CoA + NADP+ <=> Acetoacetyl-CoA + NADPH + H+ (R01977, EC 1.1.1.36). Catalysed by acetoacetyl-CoA reductase: phbB (D3Y57_09605).
- (R)-3-Hydroxybutanoyl-CoA <=> Poly-beta-hydroxybutyrate. n (R)-3-Hydroxybutanoyl-CoA <=> Poly-beta-hydroxybutyrate + n CoA (R04254, EC 2.3.1.304). Catalysed by poly[(R)-3-hydroxyalkanoate] polymerase subunit PhaC: phaC (D3Y57_14015).
- Poly-beta-hydroxybutyrate <=> (R)-3-((R)-3-Hydroxybutanoyloxy)butanoate. Poly-beta-hydroxybutyrate + H2O <=> Poly[(R)-3-hydroxybutanoate]x + (R)-3-((R)-3-Hydroxybutanoyloxy)butanoate (R05118, EC 3.1.1.75). Catalysed by poly(3-hydroxybutyrate) depolymerase: phaZ (D3Y57_13760).
- Maleic acid <=> Fumarate (R01087, EC 5.2.1.1). Catalysed by maleate isomerase: D3Y57_07780.
- Vinylacetyl-CoA <=> Crotonoyl-CoA (R03031, EC 5.3.3.3). Catalysed by 4-hydroxybutyryl-CoA dehydratase / vinylacetyl-CoA-Delta-isomerase: D3Y57_03405.
- 4-Hydroxybutyryl-CoA <=> Crotonoyl-CoA. 4-Hydroxybutyryl-CoA <=> Crotonoyl-CoA + H2O (R10782, EC 4.2.1.120). Catalysed by 4-hydroxybutyryl-CoA dehydratase / vinylacetyl-CoA-Delta-isomerase: D3Y57_03405.
- Succinyl-CoA <=> Succinate. Succinyl-CoA + Acetate <=> Acetyl-CoA + Succinate (R10343, EC 2.8.3.18). Catalysed by succinyl-CoA:acetate CoA-transferase: D3Y57_00260.
- meso-2,3-Butanediol <=> (S)-Acetoin. meso-2,3-Butanediol + NAD+ <=> (S)-Acetoin + NADH + H+ (R10504, EC 1.1.1.-). Catalysed by (R,R)-butanediol dehydrogenase / meso-butanediol dehydrogenase / diacetyl reductase: D3Y57_15485, D3Y57_19650.

[Other genes on the map]
- D3Y57_03815: CoA transferase subunit
- D3Y57_17020: CoA transferase subunit
- D3Y57_03820: 3-oxoacid CoA-transferase subunit
- D3Y57_17025: 3-oxoacid CoA-transferase subunit

Name of this pathway: Butanoate metabolism - Sphingomonas paeninsulae
KEGG pathway spha00650
Class: Metabolism > Carbohydrate metabolism
